One subsystem of AGORA2 Klebsiella michiganensis M1, a genome-scale metabolic model of Klebsiella michiganensis M1, version 2.01: 9 reactions and 8 genes.
Reactions are grouped by the subsystem they have in other AGORA2 strains.

- Fe2+ + Protoporphyrin -> 2 H+ + Protoheme in the cytoplasm. Ferrochelatase, Cytosol, encoded by Klebsiella_michiganensis_M1__.RAST.CDS.2396.
- Farnesyl diphosphate + H2O + Protoheme -> Heme O + Diphosphate in the cytoplasm. Heme O synthase (EC 2.5.1.-), encoded by Klebsiella_michiganensis_M1__.RAST.CDS.2326.
- L-Glutamate 1-semialdehyde <-> 5-Amino-4-oxopentanoate in the cytoplasm. glutamate-1-semialdehyde aminotransferase (EC 5.4.3.8), encoded by Klebsiella_michiganensis_M1__.RAST.CDS.2051.
- 2 5-Amino-4-oxopentanoate -> 2 H2O + H+ + Porphobilinogen in the cytoplasm. Porphobilinogen Synthase (EC 4.2.1.24), encoded by Klebsiella_michiganensis_M1__.RAST.CDS.2246.
- H2O + 4 Porphobilinogen -> Hydroxymethylbilane + 4 Ammonium in the cytoplasm. Hydroxymethylbilane Synthase (EC 2.5.1.61, 4.3.1.8), encoded by Klebsiella_michiganensis_M1__.RAST.CDS.1269.
- Hydroxymethylbilane -> H2O + Uroporphyrinogen III in the cytoplasm. Uroporphyrinogen-Iii Synthase (EC 4.2.1.75), encoded by Klebsiella_michiganensis_M1__.RAST.CDS.1268.
- 4 H+ + Uroporphyrinogen III -> 4 CO2 + Coproporphyrinogen III in the cytoplasm. Uroporphyrinogen Decarboxylase (Uroporphyrinogen Iii) (EC 4.1.1.37), encoded by Klebsiella_michiganensis_M1__.RAST.CDS.1343.
- Coproporphyrinogen III + 2 H+ + O2 -> 2 CO2 + 2 H2O + Protoporphyrinogen IX in the cytoplasm. Coproporphyrinogen Oxidase (O2 Required) (EC 1.3.3.3), encoded by Klebsiella_michiganensis_M1__.RAST.CDS.5145.
- UroporphyrinogenI + 4 H+ -> 4 CO2 + Coproporphyrinogen I in the cytoplasm. uroporphyrinogen decarboxylase (uroporphyrinogen I) (EC 4.1.1.37), encoded by Klebsiella_michiganensis_M1__.RAST.CDS.1343.

Genes: Klebsiella_michiganensis_M1__.RAST.CDS.5145, Klebsiella_michiganensis_M1__.RAST.CDS.2396, Klebsiella_michiganensis_M1__.RAST.CDS.2051, Klebsiella_michiganensis_M1__.RAST.CDS.2326, Klebsiella_michiganensis_M1__.RAST.CDS.1269, Klebsiella_michiganensis_M1__.RAST.CDS.2246, Klebsiella_michiganensis_M1__.RAST.CDS.1268, Klebsiella_michiganensis_M1__.RAST.CDS.1343

Subsystem: Heme synthesis